Organism: Zoysia japonica ssp. nagirizaki
Source: MapMan bin assignment (PLAZA 5.0)

Genes assigned to this bin (3):
- Zjn_sc00012.1.g09670.1.sm.mkhc
- Zjn_sc00024.1.g01290.1.sm.mkhc
- Zjn_sc00025.1.g01050.1.sm.mkhc

MapMan bin: RNA biosynthesis > DNA-dependent RNA polymerase (Pol) complexes > Pol I-V shared regulatory components > subunit 7
Identifier: 15.1.6.5
Parent bin: RNA biosynthesis > DNA-dependent RNA polymerase (Pol) complexes > Pol I-V shared regulatory components
